Protein biosynthesis > ribosome biogenesis > large ribosomal subunit (LSU) > LSU proteome > component RPP0
Brassica rapa, MapMan bin assignment (PLAZA 5.0)

Identifier: 17.1.2.1.45
Parent bin: Protein biosynthesis > ribosome biogenesis > large ribosomal subunit (LSU) > LSU proteome

Genes assigned to this bin (4):
BraA01t04313Z, BraA03t11471Z, BraA03t12784Z, BraA05t22755Z
